A KEGG organism pathway
Organism: Halomicronema hongdechloris (Prokaryotes > Bacteria > Cyanobacteriota > Halomicronema)
The steps and any description are KEGG's general ones. This genome's genes are matched to them by orthology.
Only part of this genome's gene assignments is listed here.

Reactions:
  Benzoyl phosphate => Benzoate. Benzoyl phosphate + H2O <=> Benzoate + Orthophosphate (R01421, EC 3.6.1.7). Catalysed by acylphosphatase: acyP (XM38_050540).
  Phenol => 4-Hydroxybenzoate. 4-Hydroxybenzoate <=> Phenol + CO2 (R01238, EC 4.1.1.61). Catalysed by flavin prenyltransferase: ubiX (XM38_040360).
  Benzamide => Benzoate. Benzamide + H2O <=> Benzoate + Ammonia (R05590, EC 3.5.1.4). Catalysed by amidase: XM38_001060.

Name of this pathway: Aminobenzoate degradation - Halomicronema hongdechloris
KEGG pathway hhg00627
Class: Metabolism > Xenobiotics biodegradation and metabolism
